ubiquinol-7 biosynthesis (eukaryotic) in Paragemmobacter aquarius
Subsystem of Gemmobacter-aquarius (paromita98/RECONSTRUCTION-OF-GENOME-SCALE-METABOLIC-MODEL), a genome-scale metabolic model of Paragemmobacter aquarius. It holds 13 reactions and 3 genes.

1. S-adenosyl-L-methionine:3-hexaprenyl-4,5-dihydroxylate O-methyltransferase, EC 2.1.1.114
   S-Adenosyl-L-methionine + 3-Hexaprenyl-4,5-dihydroxybenzoate ⇌ H+ + S-Adenosyl-homocysteine + 3-Hexaprenyl-4-hydroxy-5-methoxybenzoate  (cytosol)
   Genes: NZ_CP028918_1_3451261_3452001

2. S-adenosyl-L-methionine:2-nonaprenyl-3-methyl-5-hydroxy-6-methoxy-1,4-benzoquinone 3-O-methyltransferase, EC 2.1.1.64
   S-Adenosyl-L-methionine + 3-Demethylubiquinone-9 ⇌ S-Adenosyl-homocysteine + Ubiquinone-9  (cytosol)
   Genes: NZ_CP028918_1_3451282_3451992

3. 5-demethylubiquinone-8 methyltransferase, EC 2.1.1.64
   S-Adenosyl-L-methionine + 2-Octaprenyl-3-methyl-5-hydroxy-6-methoxy-1,4-benzoquinol ⇌ H+ + S-Adenosyl-homocysteine + Ubiquinol-8  (cytosol)
   Genes: NZ_CP028918_1_3451282_3451992

4. 3-demethylubiquinone-9 3-o-methyltransferase, EC 2.1.1.64
   S-Adenosyl-L-methionine + 2-Octaprenyl-3-methyl-5-hydroxy-6-methoxy-1,4-benzoquinone ⇌ H+ + S-Adenosyl-homocysteine + Ubiquinone-8  (cytosol)
   Genes: NZ_CP028918_1_3451282_3451992

5. S-adenosyl-L-methionine:2-hexaprenyl-3-methyl-5-hydroxy-6-methoxy-1,4-benzoquinone 3-O-methyltransferase, EC 2.1.1.114
   S-Adenosyl-L-methionine + 2-Hexaprenyl-3-methyl-5-hydroxy-6-methoxy-1,4-benzoquinone ⇌ S-Adenosyl-homocysteine + Ubiquinone-6  (cytosol)
   Genes: NZ_CP028918_1_3451261_3452001

6. S-adenosyl-L-methionine:3-Polyprenyl-4,5-dihydroxylate5-O-methyltransferase, EC 2.1.1.114
   S-Adenosyl-L-methionine + 3-Polyprenyl-4,5-dihydroxybenzoate ⇌ H+ + S-Adenosyl-homocysteine + 3-Polyprenyl-4-hydroxy-5-methoxybenzoate  (cytosol)
   Genes: NZ_CP028918_1_3451261_3452001

7. R08781, EC 2.1.1.64
   S-Adenosyl-L-methionine + 2-Polyprenyl-3-methyl-5-hydroxy-6-methoxy-1,4-benzoquinone ⇌ H+ + S-Adenosyl-homocysteine + Q  (cytosol)
   Genes: NZ_CP028918_1_3451282_3451992

8. rxn03391, EC 2.1.1.201
   S-Adenosyl-L-methionine + 2-Hexaprenyl-6-methoxy-1,4-benzoquinone → H+ + S-Adenosyl-homocysteine + 2-Hexaprenyl-3-methyl-6-methoxy-1,4-benzoquinone  (cytosol)
   Genes: NZ_CP028918_1_3691694_3690951

9. rxn03397_c0, EC 2.1.1.201
   S-Adenosyl-L-methionine + 2-Octaprenyl-6-methoxy-1,4-benzoquinone → H+ + S-Adenosyl-homocysteine + 2-Octaprenyl-3-methyl-6-methoxy-1,4-benzoquinone  (cytosol)
   Genes: NZ_CP028918_1_3691694_3690951

10. rxn03894, EC 2.5.1.39
   4-Hydroxybenzoate + all-trans-Hexaprenyl diphosphate → PPi + H+ + 3-Hexaprenyl-4-hydroxybenzoate  (cytosol)

11. solanesyl-diphosphate:4-hydroxybenzoate nonaprenyltransferase, EC 2.5.1.39
   4-Hydroxybenzoate + Solanesyl diphosphate → PPi + H+ + Nonaprenyl-4-hydroxybenzoate  (cytosol)

12. 2-Octaprenyl-6-methoxy-benzoquinol methylase, EC 2.1.1.201
   S-Adenosyl-L-methionine + 2-Octaprenyl-6-methoxy-1,4-benzoquinol → H+ + S-Adenosyl-homocysteine + 2-Octaprenyl3-methyl-6-methoxy- 1,4-benzoquinol  (cytosol)
   Genes: NZ_CP028918_1_3691694_3690951

13. R08774, EC 2.1.1.201
   S-Adenosyl-L-methionine + 2-Polyprenyl-6-methoxy-1,4-benzoquinone → H+ + S-Adenosyl-homocysteine + 2-Polyprenyl-3-methyl-6-methoxy-1,4-benzoquinone  (cytosol)
   Genes: NZ_CP028918_1_3691694_3690951